L-methionine biosynthesis via de novo pathway in Teichococcus rhizosphaerae

Class: Amino-acid biosynthesis. Proteins placed by automatic annotation (unreviewed entries).

Sub-pathway: L-homocysteine from O-succinyl-L-homoserine
Step 1 of 1. Genes: metZ (CR162_19755, A0A2C7A847)
  O-succinyl-L-homoserine + hydrogen sulfide = L-homocysteine + succinate [RHEA:27826]

Sub-pathway: L-homoserine from L-aspartate
Step 1 of 3: aspartate kinase (EC 2.7.2.4). Genes: CR162_20400 (A0A2C7A534)
  L-aspartate + ATP = 4-phospho-L-aspartate + ADP [RHEA:23776]
Step 2 of 3: aspartate-semialdehyde dehydrogenase (EC 1.2.1.11). Genes: asd (CR162_06150, A0A2C7AEQ0), asd (CR162_05130, A0A2C7AFX4)
  L-aspartate 4-semialdehyde + phosphate + NADP(+) = 4-phospho-L-aspartate + NADPH + H(+) [RHEA:24284]

Sub-pathway: L-methionine from L-homocysteine (MetE route)
Step 1 of 1: 5-methyltetrahydropteroyltriglutamate--homocysteine S-methyltransferase (EC 2.1.1.14). Genes: metE (CR162_20875, A0A2C6Z3B4)
  5-methyltetrahydropteroyltri-L-glutamate + L-homocysteine = tetrahydropteroyltri-L-glutamate + L-methionine [RHEA:21196]

Sub-pathway: L-methionine from L-homocysteine (MetH route)
Step 1 of 1: methionine synthase (EC 2.1.1.13). Genes: metH (CR162_11310, A0A2C7A8N4)
  (6S)-5-methyl-5,6,7,8-tetrahydrofolate + L-homocysteine = (6S)-5,6,7,8-tetrahydrofolate + L-methionine [RHEA:11172]

Sub-pathway: O-acetyl-L-homoserine from L-homoserine
Step 1 of 1: homoserine O-acetyltransferase (EC 2.3.1.31). Genes: metXA (CR162_13205, A0A2C7ABI3)
  L-homoserine + acetyl-CoA = O-acetyl-L-homoserine + CoA [RHEA:13701]

Not placed at a step:
Other members. Genes: CR162_07005 (A0A2C7AE64)
